Pathway: Neuroactive ligand-receptor interaction - Equus caballus (horse)
KEGG pathway ecb04080
Organism: Equus caballus (horse) (Eukaryotes > Animals > Mammals > Perissodactyla)
The steps and any description are KEGG's general ones. This genome's genes are matched to them by orthology.
Class: Environmental Information Processing > Signaling molecules and interaction

Interactions and regulation (reference wiring, genes placed by orthology):
* Acetylcholine activates CHRM1 group (CHRM1, CHRM2, CHRM3, CHRM4, CHRM5).
* L-Adrenaline/L-Noradrenaline activates ADRA1A group (ADRA1A, ADRA1B, ADRA1D, ADRA2A, ADRA2B, ADRA2C, ADRB1, ADRB2, ADRB3).
* Dopamine activates DRD1 group (DRD1, DRD2, DRD3, DRD4, DRD5).
* GHRL activates GHSR.
* KISS1 activates KISS1R.
* POMC activates MC1R group (MC1R, MC2R, MC3R, MC4R, MC5R).
* PRSS2 group (PRSS2, F2, PLG, CTSG, GZMA, 100055297 [PRSS1_2_3], 100049983 [PRSS1_2_3], 100050047 [PRSS1_2_3], 100050112 [PRSS1_2_3]) activates F2R group (F2R, F2RL1, F2RL2, F2RL3).
* UTS2/UTS2B activates UTS2R.
* AVP activates AVPR1A/AVPR1B/AVPR2.
* Anandamide/2-Arachidonoylglycerol activates CNR1/CNR2.
* 2-Acetyl-1-alkyl-sn-glycero-3-phosphocholine activates PTAFR.
* CALCA group (CALCA, CALCB, ADM, ADM2, IAPP, 102148927 [CALC]) activates CALCR/CALCRL.
* CRH/UCN/UCN3 activates CRHR1/CRHR2.
* Calcitonin activates CALCR/CALCRL.
* LYPD6 group (LYPD6, LYPD6B, LYNX1, PATE3, PATE1, PATE2) activates CHRNA1 group (CHRNA1, CHRNA2, CHRNA3, CHRNA4, CHRNA5, CHRNA6, CHRNA9, CHRNA10, CHRNB1, CHRNB2, CHRNB3, CHRNB4, CHRND, CHRNE, CHRNG, LOC100060521).
* N-Acetylaspartylglutamate activates GRIN1 group (GRIN1, GRIN2A, GRIN2B, GRIN2C, GRIN2D, GRIN3A, GRIN3B).
* 4-Aminobutanoate activates GABRA1 group (GABRA1, GABRA2, GABRA3, GABRA4, GABRA5, GABRA6, GABRB3, GABRB2, GABRB1, GABRD, GABRE, GABRG1, GABRG2, GABRG3, GABRP, GABRR1, GABRR2, GABRR3, GABRQ, 111772157 [GABRG], 111772272 [GABRG]).
* Acetylcholine activates CHRNA1 group.
* Serotonin activates HTR1A group (HTR1A, HTR1B, HTR1D, HTR1E, HTR1F, HTR2A, HTR2B, HTR2C, HTR4, HTR5A, HTR5B, HTR6, HTR7, 100060942 [HTR5]).
* Histamine activates HRH1 group (HRH1, HRH2, HRH3, HRH4).
* Tyramine/Tryptamine/Octopamine activates TAAR5 group (TAAR5, TAAR3, TAAR9, TAAR4, TAAR2, TAAR1, 100073114 [TAAR], 100073113 [TAAR], 100073108 [TAAR], 100073120 [TAAR], 100073110 [TAAR], 100073116 [TAAR], 100073121 [TAAR]).
* MLN activates MLNR.
* NMU/NMS activates NMUR1/NMUR2.
* NPFF/NPVF activates NPFFR1/NPFFR2.
* PMCH activates MCHR1/MCHR2.
* GNRH1/GNRH2 activates GNRHR/GNRHR2.
* TRH activates TRHR/LOC100050529.
* GIP activates GIPR.
* GCG activates GCGR.
* GCG activates GLP1R/GLP2R.
* ATP/UTP/ADP activates P2RX1 group (P2RX1, P2RX2, P2RX3, P2RX4, P2RX7, P2RX6).
* L-Glutamate activates GRIA1 group (GRIA1, GRIA2, GRIA3, GRIA4, GRIK1, GRIK2, GRIK3, GRIK4, GRIK5, GRID1, GRID2, GRIN1, GRIN2A, GRIN2B, GRIN2C, GRIN2D, GRIN3A, GRIN3B).
* L-Aspartate activates GRIA1 group.
* L-Cysteate activates GRIA1 group.
* L-Homocysteic acid activates GRIA1 group.
* APELA activates APLNR.
* AGT activates AGTR1/AGTR2.
* APLN activates APLNR.
* NPY/PYY/PPY activates NPY1R group (NPY1R, NPY2R, NPY4R, NPY5R, NPY6R, GPR83).
* NPW/NPB activates NPBWR1/NPBWR2.
* NPS activates NPSR1.
* FSHB/CGA/100072550 [FSHB] activates FSHR.
* LHB/CGA activates LHCGR.
* TSHB/CGA activates TSHR/111772111 [TSHR].
* GPHA2/GPHB5 activates TSHR/111772111 [TSHR].
* Melatonin activates MTNR1A/MTNR1B/GPR50.
* 1-Acyl-sn-glycerol 3-phosphate activates LPAR4 group (LPAR4, LPAR1, LPAR2, LPAR3).
* GHRH activates GHRHR.
* PTH/PTH2 activates PTH1R/PTH2R.
* ADCYAP1 activates ADCYAP1R1.
* Glycine activates GLRA1 group (GLRA1, GLRA2, GLRA3, GLRB).
* beta-Alanine activates GLRA1 group.
* Taurine activates GLRA1 group.
* N-Arachidonyldopamine activates TRPV1.
* NMB/GRP activates NMBR/GRPR/BRS3.
* KNG1 activates BDKRB1/BDKRB2.
* LOC100060539/LOC100060505 activates C3AR1.
* Bombesin activates NMBR/GRPR/BRS3.
* NTS activates NTSR1/NTSR2.
* POMC group (POMC, PENK, PDYN, PNOC) activates OPRD1 group (OPRD1, OPRK1, OPRM1, OPRL1).
* QRFP activates QRFPR.
* Morphine activates OPRD1 group.
* Endomorphin-1/Endomorphin-2 activates OPRD1 group.
* Prostaglandin D2 activates PTGDR.
* Prostaglandin E2 activates PTGER1 group (PTGER1, PTGER2, PTGER3, PTGER4, 111769596 [PTGER2]).
* Sphingosine 1-phosphate/Sphinganine 1-phosphate activates S1PR1 group (S1PR1, S1PR3, S1PR2, S1PR4, S1PR5).
* Leukotriene B4 activates LTB4R.
* SCT activates SCTR.
* VIP activates VIPR1/VIPR2.
* N-Oleoyldopamine activates TRPV1.
* Anandamide activates TRPV1.
* Porphyrin activates TSPO/TSPO2.
* Palmitoylethanolamide activates TRPV1.
* C5 activates C5AR1.
* CCK activates CCKAR/CCKBR.
* VGF activates C3AR1.
* Lipoxin A4 activates FPR2B/FPR2A/FPR2C.
* OXT activates OXTR.
* SST/CENPS activates SSTR1 group (SSTR1, SSTR2, SSTR3, SSTR4, SSTR5).
* HCRT activates HCRTR1/HCRTR2.
* Prostaglandin F2alpha activates PTGFR.
* Prostaglandin I2 activates PTGIR.
* Thromboxane A2 activates TBXA2R.
* AGT activates MAS1.
* RLN group (RLN, RLN3, INSL3, INSL5) activates RXFP1 group (RXFP1, RXFP2, RXFP3, RXFP4, 100059930 [RXFP3], 111775266 [RXFP3], 111775272 [RXFP3]).
* L-Glutamate/L-Aspartate/L-Cysteate activates GRM1 group (GRM1, GRM2, GRM3, GRM4, GRM5, GRM6, GRM7, GRM8).
* GH1 activates GHR.
* Cortisol activates NR3C1.
* Triiodothyronine/Thyroxine activates THRA/THRB.
* EDN1/EDN2/EDN3 activates EDNRA/EDNRB.
* GAL/GALP activates GALR1 group (GALR1, GALR2, GALR3, 111771137 [GALR3]).
* TAC1/TAC4 activates TACR1.
* TAC1 activates TACR2.
* TAC3 activates TACR3.
* Adenosine activates ADORA1 group (ADORA1, ADORA2A, ADORA2B, TMIGD3).
* ATP/UTP/ADP activates P2RY2 group (P2RY2, P2RY1, P2RY4, P2RY6, LPAR6, P2RY10, LPAR4, GPR35, P2RY14, P2RY8, P2RY11, P2RY13, 100072605 [P2RY10]).
* Leukotriene C4/Leukotriene D4/Leukotriene E4 activates CYSLTR1/CYSLTR2.
* 4-Aminobutanoate activates GABBR1/GABBR2/GPR156.
* LEP activates LEPR.
* PRL activates PRLR.
* Progesterone activates PGRMC1.
* Progesterone activates PAQR6/PAQR9.
* Progesterone activates the complex of PGRMC1 + TMEM97.

Genes:
* CHRM1 (100064117): muscarinic acetylcholine receptor M1 [K04129]
* CHRM2 (100064906): muscarinic acetylcholine receptor M2 [K04130]
* CHRM3 (100056633): muscarinic acetylcholine receptor M3 [K04131]
* CHRM4 (102147631): muscarinic acetylcholine receptor M4 [K04132]
* CHRM5 (100057856): muscarinic acetylcholine receptor M5 [K04133]
* ADRA1A (100054461): alpha-1A adrenergic receptor isoform X1 [K04135]
* ADRA1B (100071055): alpha-1B adrenergic receptor [K04136]
* ADRA1D (100066003): alpha-1D adrenergic receptor [K04137]
* ADRA2A (100147119): alpha-2A adrenergic receptor [K04138]
* ADRA2B (100051684): alpha-2B adrenergic receptor [K04139]
* ADRA2C (111772982): alpha-2C adrenergic receptor [K04140]
* ADRB1 (100146832): beta-1 adrenergic receptor [K04141]
* ADRB2 (100060659): beta-2 adrenergic receptor [K04142]
* ADRB3 (100147322): beta-3 adrenergic receptor [K04143]
* DRD1 (100058846): D(1A) dopamine receptor [K04144]
* DRD2 (100062195): D(2) dopamine receptor isoform X1 [K04145]
* DRD3 (100061160): D(3) dopamine receptor isoform X1 [K04146]
* DRD4 (100147552): D(4) dopamine receptor isoform X1 [K04147]
* DRD5 (100069604): D(1B) dopamine receptor [K05840]
* HRH1 (100034110): histamine H1 receptor [K04149]
* HRH2 (102149608): histamine H2 receptor [K04150]
* HRH3 (100058016): histamine H3 receptor [K04151]
* HRH4 (100034111): histamine H4 receptor [K04152]
* HTR1A (100009683): 5-hydroxytryptamine receptor 1A [K04153]
* HTR1B (100009680): 5-hydroxytryptamine receptor 1B [K04153]
* HTR1D (100071630): 5-hydroxytryptamine receptor 1D [K04153]
* HTR1E (100065574): 5-hydroxytryptamine receptor 1E [K04153]
* HTR1F (100054385): 5-hydroxytryptamine receptor 1F [K04153]
* HTR2A (100009685): 5-hydroxytryptamine receptor 2A [K04157]
* HTR2B (100057052): 5-hydroxytryptamine receptor 2B [K04157]
* HTR2C (100057852): 5-hydroxytryptamine receptor 2C [K04157]
* HTR4 (100034053): 5-hydroxytryptamine receptor 4 [K04160]
* HTR5A (100063709): 5-hydroxytryptamine receptor 5A [K04161]
* HTR5B (100050087): LOW QUALITY PROTEIN: 5-hydroxytryptamine receptor 5B-like [K04161]
* 100060942: LOW QUALITY PROTEIN: 5-hydroxytryptamine receptor 5B-like [K04161]
* HTR6 (100058656): 5-hydroxytryptamine receptor 6 [K04162]
* HTR7 (100009688): 5-hydroxytryptamine receptor 7 isoform X1 [K04163]
* 100073114: trace amine-associated receptor 6 [K05051]
* TAAR5 (100073122): trace amine-associated receptor 5 [K05051]
* TAAR3 (100067625): trace amine-associated receptor 3 [K05051]
* TAAR9 (100073109): trace amine-associated receptor 9 [K05051]
* 100073113: trace amine-associated receptor 7a-like [K05051]
* TAAR4 (100067605): trace amine associated receptor 4 [K05051]
* TAAR2 (100073123): trace amine-associated receptor 2 [K05051]
* 100073108: trace amine-associated receptor 5-like [K05051]
* 100073120: trace amine-associated receptor 8-like [K05051]
* TAAR1 (106780887): trace amine-associated receptor 1 [K05051]
* 100073110: trace amine-associated receptor 8-like [K05051]
* 100073116: LOW QUALITY PROTEIN: trace amine-associated receptor 7a-like [K05051]
* 100073121: LOW QUALITY PROTEIN: trace amine-associated receptor 9-like [K05051]
* AGT (100065526): angiotensinogen [K09821]
* AGTR1 (100059005): type-1 angiotensin II receptor [K04166]
* AGTR2 (100053878): type-2 angiotensin II receptor [K04167]
* APLN (102149746): apelin [K05225]
* APELA (106782838): apelin receptor early endogenous ligand [K25355]
* APLNR (100066889): apelin receptor [K04174]
* NMB (100053292): neuromedin-B isoform X3 [K05223]
* GRP (100050124): gastrin-releasing peptide isoform X2 [K05224]
* NMBR (100060776): neuromedin-B receptor [K04168]
* GRPR (100056400): gastrin-releasing peptide receptor [K04169]
* BRS3 (100054718): bombesin receptor subtype-3 [K04170]
* KNG1 (100068133): kininogen-1 isoform X2 [K03898]
* BDKRB1 (100054699): B1 bradykinin receptor [K03915]
* BDKRB2 (100054796): B2 bradykinin receptor [K03916]
* LOC100060539 (100060539): complement C3 [K03990]
* LOC100060505 (100060505): complement C3-like [K03990]
* C3AR1 (100053275): C3a anaphylatoxin chemotactic receptor [K04009]
* C5 (100067655): complement C5 [K03994]
* C5AR1 (100065997): C5a anaphylatoxin chemotactic receptor 1 isoform X2 [K04010]
* VGF (100059402): neurosecretory protein VGF [K25695]
* FPR2B (100062735): N-formyl peptide receptor 2 [K04173]
* FPR2A (100062768): N-formyl peptide receptor 2 [K04173]
* FPR2C (100062696): N-formyl peptide receptor 2-like [K04173]
* CCK (100055193): cholecystokinin [K05226]
* CCKAR (100055506): cholecystokinin receptor type A [K04194]
* CCKBR (100055073): gastrin/cholecystokinin type B receptor [K04195]
* EDN1 (100034060): endothelin-1 precursor [K16366]
* EDN2 (100033847): endothelin-2 precursor [K16367]
* EDN3 (100034064): endothelin-3 isoform X1 [K05227]
* EDNRA (100062644): endothelin-1 receptor precursor [K04197]
* EDNRB (100033875): endothelin receptor type B precursor [K04198]
* GAL (100630057): galanin peptides [K05244]
* GALP (102150242): galanin-like peptide [K25482]
* GALR1 (100063413): galanin receptor type 1 [K04230]
* GALR2 (100051251): galanin receptor type 2 [K04231]
* 111771137: galanin receptor type 3 [K04232]
* GALR3 (111772322): galanin receptor type 3 [K04232]
* GHRL (100058008): appetite-regulating hormone [K05254]
* GHSR (100057865): growth hormone secretagogue receptor type 1 [K04284]
* KISS1 (100054297): metastasis-suppressor KiSS-1 precursor [K23140]
* KISS1R (111774156): kiSS-1 receptor [K08374]
* POMC (100071524): pro-opiomelanocortin [K05228]
* MC1R (100136907): melanocyte-stimulating hormone receptor [K04199]
* MC2R (100057018): adrenocorticotropic hormone receptor [K04200]
* MC3R (100054477): melanocortin receptor 3 [K04201]
* MC4R (100050469): melanocortin receptor 4 [K04202]
* MC5R (106780948): melanocortin receptor 5 [K04203]
* MLN (100033882): promotilin precursor [K05265]
* MLNR (106781886): motilin receptor [K05266]
* NMU (102148328): neuromedin-U [K05249]
* NMS (100630166): neuromedin-S [K25690]
* NMUR1 (100064205): neuromedin-U receptor 1 isoform X1 [K05052]
* NMUR2 (100071477): neuromedin-U receptor 2 [K05053]
* NPFF (100064068): pro-FMRFamide-related neuropeptide FF isoform X2 [K05247]
* NPVF (100054053): pro-FMRFamide-related neuropeptide VF [K25692]
* NPFFR1 (100072724): neuropeptide FF receptor 1 [K04240]
* NPFFR2 (100050041): neuropeptide FF receptor 2 [K08375]
* NPS (111769619): neuropeptide S [K25691]
* NPSR1 (100055422): neuropeptide S receptor [K08376]
* NPY (100053806): pro-neuropeptide Y [K05232]
* PYY (100051539): peptide YY [K05233]
* PPY (100064909): pancreatic prohormone [K05234]
* NPY1R (100061686): neuropeptide Y receptor type 1 [K04204]
* NPY2R (100062115): neuropeptide Y receptor type 2 [K04205]
* NPY4R (100052105): neuropeptide Y receptor type 4 isoform X1 [K04206]
* NPY5R (100061647): neuropeptide Y receptor type 5 [K04207]
* NPY6R (100072639): neuropeptide Y receptor type 6-like [K04208]
* GPR83 (100060898): probable G-protein coupled receptor 83 [K04210]
* NPW (100629171): neuropeptide W [K23141]
* NPB (111775559): neuropeptide B [K05267]
* NPBWR1 (100054252): neuropeptides B/W receptor type 1 [K05268]
* NPBWR2 (100071567): neuropeptides B/W receptor type 2 [K08377]
* NTS (100062225): neurotensin/neuromedin N [K05235]
* NTSR1 (100051274): neurotensin receptor type 1 [K04211]
* NTSR2 (100072278): LOW QUALITY PROTEIN: neurotensin receptor type 2 [K04212]
* PENK (100067723): proenkephalin-A [K18832]
* PDYN (100053108): proenkephalin-B [K15840]
* PNOC (100061049): prepronociceptin isoform X1 [K25696]
* OPRD1 (100070646): delta-type opioid receptor [K04213]
* OPRK1 (100054492): kappa-type opioid receptor isoform X1 [K04214]
* OPRM1 (100060029): mu-type opioid receptor [K04215]
* OPRL1 (100051762): nociceptin receptor isoform X1 [K04216]
* QRFP (100069698): orexigenic neuropeptide QRFP [K25693]
* QRFPR (100072268): pyroglutamylated RFamide peptide receptor [K08378]
* HCRT (100066236): orexin [K05246]
* HCRTR1 (100056164): orexin receptor type 1 [K04238]
* HCRTR2 (100056772): orexin receptor type 2 [K04239]
* OXT (111767489): oxytocin-neurophysin 1 [K05243]
* OXTR (106781784): oxytocin receptor [K04229]
* SST (100059610): somatostatin [K05237]
* CENPS (100057083): cortistatin precursor [K05238]
* SSTR1 (100060276): somatostatin receptor type 1 [K04217]
* SSTR2 (100052744): somatostatin receptor type 2 [K04218]
* SSTR3 (100069706): somatostatin receptor type 3 [K04219]
* SSTR4 (100049965): LOW QUALITY PROTEIN: somatostatin receptor type 4 [K04220]
* SSTR5 (100067398): somatostatin receptor type 5 [K04221]
* TAC1 (100052324): substance P isoform X1 [K05239]
* TAC4 (100630394): tachykinin-4 [K05241]
* TACR1 (100053491): substance-P receptor [K04222]
* TACR2 (100034168): substance-K receptor [K04223]
* TAC3 (100052673): tachykinin-3 [K05240]
* TACR3 (100073088): neuromedin-K receptor [K04224]
* UTS2 (102148801): urotensin-2 [K05248]
* UTS2B (100059874): urotensin-2B [K24267]
* UTS2R (100056872): urotensin-2 receptor [K04241]
* AVP (100066842): LOW QUALITY PROTEIN: oxytocin-neurophysin 1 [K05242]
* AVPR1A (100056176): vasopressin V1a receptor [K04226]
* AVPR1B (100055260): vasopressin V1b receptor [K04227]
* AVPR2 (100059066): vasopressin V2 receptor isoform X1 [K04228]
* F2 (100057521): prothrombin [K01313; EC 3.4.21.5]
* CTSG (100053921): cathepsin G [K01319; EC 3.4.21.20]
* GZMA (100062497): granzyme A [K01352; EC 3.4.21.78]
* PLG (100050531): plasminogen isoform X1 [K01315; EC 3.4.21.7]
* 100055297: anionic trypsin [K01312; EC 3.4.21.4]
* 100049983: cationic trypsin-3 [K01312; EC 3.4.21.4]
* 100050047: trypsin [K01312; EC 3.4.21.4]
* 100050112: trypsin [K01312; EC 3.4.21.4]
* PRSS2 (111773305): anionic trypsin-like [K01312; EC 3.4.21.4]
* F2R (100073278): proteinase-activated receptor 1 isoform X2 [K03914]
* F2RL1 (100073277): proteinase-activated receptor 2 [K04234]
* F2RL2 (102148011): proteinase-activated receptor 3 [K04235]
* F2RL3 (100069950): proteinase-activated receptor 4 [K04236]
* PRLHR (100066425): prolactin-releasing peptide receptor [K04314]
* PMCH (100053268): pro-MCH [K05229]
* MCHR1 (100055460): melanin-concentrating hormone receptor 1 [K04320]
* MCHR2 (100066146): melanin-concentrating hormone receptor 2 [K05054]
* FSHB (100033829): follitropin subunit beta precursor [K05250]
* 100072550: LOW QUALITY PROTEIN: follitropin subunit beta-like [K05250]
* CGA (100034174): glycoprotein hormones alpha chain precursor [K08522]
* FSHR (100052957): follicle-stimulating hormone receptor precursor [K04247]
* LHB (100054774): lutropin/choriogonadotropin subunit beta precursor [K08521]
* LHCGR (100034043): lutropin-choriogonadotropic hormone receptor isoform X1 [K04248]
* TSHB (100034188): thyrotropin subunit beta precursor [K05251]
* GPHA2 (111775964): glycoprotein hormone alpha-2 [K25483]
* GPHB5 (100051886): glycoprotein hormone beta-5 [K25484]
* TSHR (100052603): thyrotropin receptor [K04249]
* 111772111: thyrotropin receptor [K04249]
* TSHR (111770367): thyrotropin receptor [K04249]
* PTGDR (100067254): prostaglandin D2 receptor isoform X2 [K04332]
* PTGER1 (111774267): prostaglandin E2 receptor EP1 subtype isoform X1 [K04258]
* PTGER2 (100067279): prostaglandin E2 receptor EP2 subtype [K04259]
* 111769596: LOW QUALITY PROTEIN: prostaglandin E2 receptor EP2 subtype-like [K04259]
* PTGER3 (100053557): prostaglandin E2 receptor EP3 subtype isoform X3 [K04260]
* PTGER4 (100053208): prostaglandin E2 receptor EP4 subtype [K04261]
* PTGFR (100009714): prostaglandin F2-alpha receptor [K04262]
* PTGIR (100071157): prostacyclin receptor [K04263]
* TBXA2R (111774174): thromboxane A2 receptor isoform X1 [K04264]
* ADORA1 (100052496): adenosine receptor A1 [K04265]
* ADORA2A (100034039): adenosine receptor A2a [K04266]
* ADORA2B (100063319): adenosine receptor A2b isoform X1 [K04267]
* TMIGD3 (100063300): adenosine receptor A3 isoform X1 [K04268]
* P2RY2 (100065753): P2Y purinoceptor 2 [K04269]
* P2RY1 (100055494): P2Y purinoceptor 1 isoform X1 [K04270]
* P2RY4 (111771529): P2Y purinoceptor 4 [K04271]
* P2RY6 (106783451): P2Y purinoceptor 6 isoform X1 [K04272]
* LPAR6 (100629781): lysophosphatidic acid receptor 6 [K04273]
* P2RY10 (100072611): putative P2Y purinoceptor 10 isoform X1 [K04274]
* 100072605: putative P2Y purinoceptor 10 [K04274]
* P2RY14 (100050149): P2Y purinoceptor 14 [K04299]
* P2RY8 (100147529): P2Y purinoceptor 8 isoform X2 [K08386]
* P2RY11 (100533526): P2Y purinoceptor 11 [K08387]
* P2RY13 (100050217): P2Y purinoceptor 13 [K08388]
* GPR35 (100147336): G-protein coupled receptor 35 [K04276]
* CNR1 (100065681): cannabinoid receptor 1 [K04277]
* CNR2 (100071536): cannabinoid receptor 2 [K04278]
* PTAFR (106780838): platelet-activating factor receptor [K04279]
* GNRH1 (100630270): progonadoliberin-1 [K05252]
* GNRH2 (102149638): progonadoliberin-2 [K05252]
* GNRHR (100033874): gonadotropin-releasing hormone receptor [K04280]
* GNRHR2 (100065736): LOW QUALITY PROTEIN: gonadotropin-releasing hormone II receptor-like [K04280]
* TRH (100056248): thyrotropin releasing hormone isoform X1 [K05253]
* LOC100050529 (100050529): thyrotropin-releasing hormone receptor-like [K04282]
* TRHR (100056618): thyrotropin-releasing hormone receptor [K04282]
* MTNR1A (100056423): melatonin receptor type 1A [K04285]
* MTNR1B (100059172): melatonin receptor type 1B [K04286]
* GPR50 (100069508): melatonin-related receptor [K04287]
* LPAR1 (100053797): lysophosphatidic acid receptor 1 [K04289]
* LPAR2 (102147510): lysophosphatidic acid receptor 2 [K04291]
* LPAR3 (100052775): lysophosphatidic acid receptor 3 [K04294]
* LPAR4 (100071749): lysophosphatidic acid receptor 4 [K04275]
* S1PR1 (100050049): sphingosine 1-phosphate receptor 1 [K04288]
* S1PR2 (100058299): sphingosine 1-phosphate receptor 2 [K04292]
* S1PR3 (100061893): sphingosine 1-phosphate receptor 3 [K04290]
* S1PR4 (100068525): sphingosine 1-phosphate receptor 4 [K04293]
* S1PR5 (102147924): sphingosine 1-phosphate receptor 5 isoform X1 [K04295]
* LTB4R (102148203): leukotriene B4 receptor 1 [K04296]
* MAS1 (111771416): proto-oncogene Mas [K04303]
* RLN (100033823): prorelaxin precursor [K21998]
* RLN3 (100630151): relaxin-3 [K22000]
* INSL3 (100146149): insulin-like 3 [K21999]
* INSL5 (100053910): insulin-like peptide INSL5 [K22001]
* RXFP1 (100069240): relaxin receptor 1 isoform X1 [K04306]
* RXFP2 (100033993): relaxin receptor 2 precursor [K04307]
* RXFP3 (100068265): relaxin-3 receptor 1 [K08397]
* 100059930: relaxin-3 receptor 1-like [K08397]
* 111775266: relaxin-3 receptor 1-like [K08397]
* 111775272: relaxin-3 receptor 1-like [K08397]
* RXFP4 (100063783): relaxin-3 receptor 2 [K08398]
* CYSLTR1 (100072636): cysteinyl leukotriene receptor 1 [K04322]
* CYSLTR2 (100056882): cysteinyl leukotriene receptor 2 isoform X1 [K04323]
* CALCA (100033906): calcitonin gene-related peptide 1 isoform CALC1 preproprotein [K12332]
* CALCB (100034126): calcitonin gene-related peptide 2 precursor [K12332]
* 102148927: uncharacterized protein LOC102148927 [K12332]
* ADM (100033857): ADM precursor [K12333]
* ADM2 (100629546): ADM2 isoform X2 [K25343]
* IAPP (100629466): islet amyloid polypeptide [K08039]
* CALCR (100061915): calcitonin receptor [K04576]
* CALCRL (100054281): calcitonin gene-related peptide type 1 receptor [K04577]
* CRH (100063840): corticoliberin [K05256]
* UCN (100055320): urocortin [K23142]
* UCN3 (100057172): urocortin-3 [K05257]
* CRHR1 (100065598): corticotropin-releasing factor receptor 1 [K04578]
* CRHR2 (100055029): corticotropin-releasing factor receptor 2 isoform X2 [K04579]
* GIP (100069563): gastric inhibitory polypeptide isoform X1 [K05258]
* GIPR (100070901): gastric inhibitory polypeptide receptor [K04580]
* GCG (100051551): glucagon isoform X1 [K05259]
* GCGR (100055316): glucagon receptor isoform X1 [K04583]
* GLP1R (100065307): glucagon-like peptide 1 receptor [K04581]
* GLP2R (100073078): glucagon-like peptide 2 receptor [K04582]
* GHRH (111769907): somatoliberin [K05260]
* GHRHR (100069933): growth hormone-releasing hormone receptor [K04584]
* PTH (100034104): parathyroid hormone precursor [K05261]
* PTH2 (100051792): tuberoinfundibular peptide of 39 residues [K23143]
* PTH1R (100054278): parathyroid hormone/parathyroid hormone-related peptide receptor isoform X1 [K04585]
* PTH2R (100069338): parathyroid hormone 2 receptor isoform X1 [K04586]
* ADCYAP1 (100061356): pituitary adenylate cyclase-activating polypeptide [K05262]
* ADCYAP1R1 (100069948): pituitary adenylate cyclase-activating polypeptide type I receptor isoform X1 [K04587]
* SCT (100630455): secretin isoform X1 [K05263]
* SCTR (100051620): secretin receptor [K04588]
* VIP (100060155): VIP peptides [K05264]
* VIPR1 (100055146): vasoactive intestinal polypeptide receptor 1 isoform X2 [K04589]
* VIPR2 (100057396): vasoactive intestinal polypeptide receptor 2 isoform X1 [K04590]
* GRM1 (100060603): metabotropic glutamate receptor 1 isoform X3 [K04603]
* GRM2 (100052178): metabotropic glutamate receptor 2 [K04605]
* GRM3 (100049918): metabotropic glutamate receptor 3 [K04606]
* GRM4 (100061879): metabotropic glutamate receptor 4 isoform X1 [K04607]
* GRM5 (100060364): metabotropic glutamate receptor 5 isoform X1 [K04604]
* GRM6 (100067731): metabotropic glutamate receptor 6 [K04608]
* GRM7 (100052696): metabotropic glutamate receptor 7 isoform X2 [K04609]
* GRM8 (100071655): metabotropic glutamate receptor 8 isoform X1 [K04610]
* GABBR1 (100147281): gamma-aminobutyric acid type B receptor subunit 1 isoform X1 [K04615]
* GABBR2 (100063963): gamma-aminobutyric acid type B receptor subunit 2 [K04615]
* GPR156 (100070872): probable G-protein coupled receptor 156 isoform X2 [K04617]
* PAQR6 (100064070): LOW QUALITY PROTEIN: membrane progestin receptor delta [K26169]
* PAQR9 (100062148): membrane progestin receptor epsilon isoform X1 [K26170]
* GRIN1 (100059861): glutamate receptor ionotropic, NMDA 1 isoform X1 [K05208]
* GRIN2A (100051329): glutamate receptor ionotropic, NMDA 2A isoform X1 [K05209]
* GRIN2B (100063746): glutamate receptor ionotropic, NMDA 2B [K05210]
* GRIN2C (100052410): glutamate receptor ionotropic, NMDA 2C isoform X1 [K05211]
* GRIN2D (102148904): glutamate receptor ionotropic, NMDA 2D [K05212]
* GRIN3A (100062954): glutamate receptor ionotropic, NMDA 3A [K05213]
* GRIN3B (111774159): glutamate receptor ionotropic, NMDA 3B [K05214]
* GABRA1 (100070870): gamma-aminobutyric acid receptor subunit alpha-1 [K05175]
* GABRA2 (100061914): gamma-aminobutyric acid receptor subunit alpha-2 isoform X2 [K05175]
* GABRA3 (100063420): LOW QUALITY PROTEIN: gamma-aminobutyric acid receptor subunit alpha-3 [K05175]
* GABRA4 (100054615): gamma-aminobutyric acid receptor subunit alpha-4 [K05175]
* GABRA5 (100050880): gamma-aminobutyric acid receptor subunit alpha-5 isoform X1 [K05175]
* GABRA6 (100070890): gamma-aminobutyric acid receptor subunit alpha-6 isoform X1 [K05175]
* GABRB3 (100050803): gamma-aminobutyric acid receptor subunit beta-3 isoform X1 [K05181]
* GABRB2 (100059608): gamma-aminobutyric acid receptor subunit beta-2 isoform X1 [K05181]
* GABRB1 (106782983): gamma-aminobutyric acid receptor subunit beta-1 [K05181]
* GABRD (100064300): gamma-aminobutyric acid receptor subunit delta isoform X1 [K05184]
* GABRE (100069261): gamma-aminobutyric acid receptor subunit epsilon [K05185]
* GABRG1 (100054705): gamma-aminobutyric acid receptor subunit gamma-1 [K05186]
* GABRG2 (100059571): gamma-aminobutyric acid receptor subunit gamma-2 [K05186]
* GABRG3 (100062806): gamma-aminobutyric acid receptor subunit gamma-3 [K05186]
* 111772157: gamma-aminobutyric acid receptor subunit gamma-2 isoform X1 [K05186]
* 111772272: gamma-aminobutyric acid receptor subunit gamma-2-like [K05186]
* GABRP (100070350): gamma-aminobutyric acid receptor subunit pi isoform X1 [K05189]
* GABRR1 (100070984): gamma-aminobutyric acid receptor subunit rho-1 [K05190]
* GABRR2 (100070995): gamma-aminobutyric acid receptor subunit rho-2 [K05190]
* GABRR3 (100072537): gamma-aminobutyric acid receptor subunit rho-3 isoform X3 [K05190]
* GABRQ (100063455): gamma-aminobutyric acid receptor subunit theta [K05192]
* LYPD6 (100056595): ly6/PLAUR domain-containing protein 6 isoform X1 [K25367]
* LYPD6B (100056459): ly6/PLAUR domain-containing protein 6B [K25368]
* LYNX1 (100066475): ly-6/neurotoxin-like protein 1 [K25369]
* PATE3 (100630150): prostate and testis expressed protein 3 [K25370]
* PATE1 (100630553): LOW QUALITY PROTEIN: prostate and testis expressed protein 1 [K25370]
* PATE2 (102148526): prostate and testis expressed protein 2 [K25370]
* CHRNA1 (100065034): acetylcholine receptor subunit alpha [K04803]
* CHRNA2 (100060380): neuronal acetylcholine receptor subunit alpha-2 [K04804]
* CHRNA3 (100060452): neuronal acetylcholine receptor subunit alpha-3 isoform X1 [K04805]
* CHRNA4 (100146784): neuronal acetylcholine receptor subunit alpha-4 [K04806]
* CHRNA5 (100060416): neuronal acetylcholine receptor subunit alpha-5 isoform X1 [K04807]
* CHRNA6 (100049908): neuronal acetylcholine receptor subunit alpha-6 isoform X2 [K04808]
* LOC100060521 (100060521): nicotinic acetylcholine receptor alpha-7 [K04809]
* CHRNA9 (100054940): neuronal acetylcholine receptor subunit alpha-9 [K04810]
* CHRNA10 (100066301): neuronal acetylcholine receptor subunit alpha-10 [K04811]
* CHRNB1 (100072990): acetylcholine receptor subunit beta isoform X1 [K04812]
* CHRNB2 (102150777): neuronal acetylcholine receptor subunit beta-2 isoform X1 [K04813]
* CHRNB3 (100054095): neuronal acetylcholine receptor subunit beta-3 [K04814]
* CHRNB4 (100060486): neuronal acetylcholine receptor subunit beta-4 isoform X1 [K04815]
* CHRND (100064682): acetylcholine receptor subunit delta [K04816]
* CHRNE (100146223): acetylcholine receptor subunit epsilon isoform X4 [K04817]
* CHRNG (100057215): acetylcholine receptor subunit gamma isoform X2 [K04818]
* P2RX1 (100060689): P2X purinoceptor 1 isoform X1 [K05215]
* P2RX2 (100061704): P2X purinoceptor 2 isoform X1 [K05216]
* P2RX3 (100062797): P2X purinoceptor 3 [K05217]
* P2RX4 (100059626): P2X purinoceptor 4 [K05218]
* P2RX7 (100058464): P2X purinoceptor 7 [K05220]
* P2RX6 (100051842): P2X purinoceptor 6 isoform X1 [K05221]
* GRIA1 (100060020): glutamate receptor 1 isoform X4 [K05197]
* GRIA2 (100069331): glutamate receptor 2 isoform 1 precursor [K05198]
* GRIA3 (100055136): glutamate receptor 3 isoform X1 [K05199]
* GRIA4 (100061561): glutamate receptor 4 isoform X1 [K05200]
* GRIK1 (100053602): glutamate receptor ionotropic, kainate 1 isoform X2 [K05201]
* GRIK2 (100066235): glutamate receptor ionotropic, kainate 2 isoform X2 [K05202]
* GRIK3 (100069209): glutamate receptor ionotropic, kainate 3 [K05203]
* GRIK4 (100063477): glutamate receptor ionotropic, kainate 4 isoform X1 [K05204]
* GRIK5 (100069742): glutamate receptor ionotropic, kainate 5 isoform X1 [K05205]
* GRID1 (100064635): glutamate receptor ionotropic, delta-1 isoform X1 [K05206]
* GRID2 (100053364): glutamate receptor ionotropic, delta-2 [K05207]
* GLRA1 (100060055): glycine receptor subunit alpha-1 isoform X2 [K05193]
* GLRA2 (100050723): glycine receptor subunit alpha-2 isoform X1 [K05194]
* GLRA3 (100060995): glycine receptor subunit alpha-3 isoform X1 [K05195]
* GLRB (100061981): glycine receptor subunit beta isoform X1 [K05196]
* TRPV1 (100034158): transient receptor potential cation channel subfamily V member 1 [K05222]
* TSPO (100071110): translocator protein [K05770]
* TSPO2 (100066031): translocator protein 2 [K05770, K28974]
* NR3C1 (100061217): glucocorticoid receptor [K05771]
* GH1 (100034180): somatotropin precursor [K05438]
* GHR (100053020): growth hormone receptor isoform X2 [K05080]
* THRA (100054511): thyroid hormone receptor alpha [K05547]
* THRB (100051615): thyroid hormone receptor beta isoform X2 [K08362]
* LEP (100034042): leptin precursor [K05424]
* LEPR (100069504): leptin receptor isoform X1 [K05062]
* PRL (100034034): prolactin precursor [K05439]
* PRLR (100053793): prolactin receptor [K05081]
* PGRMC1 (100058718): membrane-associated progesterone receptor component 1 [K17278]
* TMEM97 (100058915): sigma intracellular receptor 2 [K26171]

Compounds on the reference map, across all species:
ATP; ADP; UDP; L-Glutamate; Glycine; L-Aspartate; UTP; beta-Alanine; Adenosine; Taurine; 4-Aminobutanoate; Histamine; Tryptamine; Progesterone; Tyramine; L-Cysteate; L-Noradrenaline; Prostaglandin E2; Prostaglandin F2alpha; 1-Acyl-sn-glycerol 3-phosphate; Prostaglandin D2; Cortisol; Serotonin; L-Adrenaline; Sphinganine 1-phosphate; Prostaglandin I2; Morphine; Melatonin; Thyroxine; Acetylcholine; Leukotriene B4; Leukotriene C4; Thromboxane A2; Triiodothyronine; Dopamine; Octopamine; 2-Acetyl-1-alkyl-sn-glycero-3-phosphocholine; Porphyrin; Leukotriene D4; Leukotriene E4; Sphingosine 1-phosphate; Lipoxin A4; Calcitonin; Anandamide; N-Acetylaspartylglutamate; N-Arachidonyldopamine; N-Oleoyldopamine; 2-Arachidonoylglycerol; Endomorphin-1; Endomorphin-2; Bombesin; L-Homocysteic acid; Palmitoylethanolamide
